Molybdopterin biosynthesis in Helicobacter valdiviensis

Class: Cofactor biosynthesis. Proteins placed by automatic annotation (unreviewed entries).

Member: molybdopterin synthase (EC 2.8.1.12). Genes: B6S12_00260 (A0A2W6MYN3)
  2 [molybdopterin-synthase sulfur-carrier protein]-C-terminal-Gly-aminoethanethioate + cyclic pyranopterin phosphate + H2O = molybdopterin + 2 [molybdopterin-synthase sulfur-carrier protein]-C-terminal Gly-Gly + 2 H(+) [RHEA:26333]
Member: molybdopterin adenylyltransferase (EC 2.7.7.75). Genes: B6S12_00250 (A0A2W6MXH5)
  molybdopterin + ATP + H(+) = adenylyl-molybdopterin + diphosphate [RHEA:31331]
Member: molybdopterin molybdotransferase (EC 2.10.1.1). Genes: B6S12_05375 (A0A2W6MUX1), B6S12_04755 (A0A2W6MWE8)
  adenylyl-molybdopterin + molybdate = Mo-molybdopterin + AMP + H(+) [RHEA:35047]
Member: GTP 3',8-cyclase (EC 4.1.99.22). Genes: moaA (B6S12_09235, A0A2W6MW05)
  GTP + AH2 + S-adenosyl-L-methionine = (8S)-3',8-cyclo-7,8-dihydroguanosine 5'-triphosphate + 5'-deoxyadenosine + L-methionine + A + H(+) [RHEA:49576]
Member: cyclic pyranopterin monophosphate synthase (EC 4.6.1.17). Genes: moaC (B6S12_06695, A0A2W6MU49)
  (8S)-3',8-cyclo-7,8-dihydroguanosine 5'-triphosphate = cyclic pyranopterin phosphate + diphosphate [RHEA:49580]
